Organism: Aegilops tauschii
Source: MapMan bin assignment (PLAZA 5.0)

Genes assigned to this bin (2):
- AET7Gv20847100
- AET7Gv21282800

MapMan bin: Protein biosynthesis > ribosome biogenesis > large ribosomal subunit (LSU) > LSU proteome > component RPL27
Identifier: 17.1.2.1.27
Parent bin: Protein biosynthesis > ribosome biogenesis > large ribosomal subunit (LSU) > LSU proteome
